One subsystem of AGORA2 Anaerostipes hadrus ERR2221197, a genome-scale metabolic model of Anaerostipes hadrus ERR2221197, version 2.01: 21 reactions and 15 genes.

- chorismate + L-glutamine → 4-amino-4-deoxychorismate + L-glutamate in the cytosol. 4-amino-4-deoxychorismate synthase (EC 2.6.1.85), encoded by ERR2221197.contigs.RAST.CDS.2459 or ERR2221197.contigs.RAST.CDS.2458. MetaNetX MNXR30623.
- 4-amino-4-deoxychorismate → 4-Aminobenzoate + H+ + Pyruvate in the cytosol. 4-aminobenzoate synthase (EC 4.1.3.38), encoded by ERR2221197.contigs.RAST.CDS.2457. MetaNetX MNXR467.
- 2-Amino-4-hydroxy-6-hydroxymethyl-7,8-dihydropteridine + 4-Aminobenzoate → Dihydropteroate + H2O in the cytosol. dihydropteroate synthase (EC 2.5.1.15), encoded by ERR2221197.contigs.RAST.CDS.2367. MetaNetX MNXR1587.
- ATP + Dihydropteroate + L-glutamate → ADP + 7,8-Dihydrofolate + H+ + phosphate in the cytosol. dihydrofolate synthase (EC 6.3.2.12), encoded by (ERR2221197.contigs.RAST.CDS.2365 or ERR2221197.contigs.RAST.CDS.2617) and (ERR2221197.contigs.RAST.CDS.2365 or ERR2221197.contigs.RAST.CDS.2617). MetaNetX MNXR32670.
- 7,8-Dihydrofolate + NADP+ ⇌ Folate + NADPH in the cytosol. dihydrofolate reductase (EC 1.5.1.3), encoded by ERR2221197.contigs.RAST.CDS.1056. MetaNetX MNXR2269.
- 7,8-Dihydrofolate + H+ + NADPH ⇌ NADP+ + 5,6,7,8-Tetrahydrofolate in the cytosol. Dihydrofolate Reductase (EC 1.5.1.3), encoded by ERR2221197.contigs.RAST.CDS.1056. Rhea 15012; KEGG R00939; MetaNetX MNXR97401.
- ATP + L-glutamate + 5,6,7,8-Tetrahydrofolate → ADP + H+ + phosphate + Tetrahydrofolyl-[Glu](2) in the cytosol. TetrahydrofolateL-glutamate gamma-ligase (ADP-forming) (EC 6.3.2.17), encoded by (ERR2221197.contigs.RAST.CDS.2365 or ERR2221197.contigs.RAST.CDS.2617) and (ERR2221197.contigs.RAST.CDS.2365 or ERR2221197.contigs.RAST.CDS.2617). MetaNetX MNXR82872.
- ATP + Formate + 5,6,7,8-Tetrahydrofolate → 10-Formyltetrahydrofolate + ADP + phosphate in the cytosol. Formate-Tetrahydrofolate Ligase (EC 6.3.2.17), encoded by ERR2221197.contigs.RAST.CDS.1016. MetaNetX MNXR2319.
- 10-Formyltetrahydrofolate + ATP + 4 L-glutamate → 10-formyltetrahydrofolate-[Glu](5) + ADP + 3 H2O + H+ + phosphate in the cytosol. Folylpolyglutamate Synthetase (10Fthf) (EC 6.3.2.17), encoded by (ERR2221197.contigs.RAST.CDS.2617 or ERR2221197.contigs.RAST.CDS.2365) and (ERR2221197.contigs.RAST.CDS.2365 or ERR2221197.contigs.RAST.CDS.2617). MetaNetX MNXR81305.
- H2O + 5,10-Methenyltetrahydrofolate ⇌ 10-Formyltetrahydrofolate + H+ in the cytosol. Methenyltetrahydrofolate Cyclohydrolase (EC 3.5.4.9), encoded by ERR2221197.contigs.RAST.CDS.1016 or (ERR2221197.contigs.RAST.CDS.1017 and ERR2221197.contigs.RAST.CDS.1017). Rhea 23703; KEGG R01655; MetaNetX MNXR101748.
- 2-Amino-4-hydroxy-6-hydroxymethyl-7,8-dihydropteridine diphosphate + 4-Aminobenzoate → Dihydropteroate + Diphosphate in the cytosol. dihydropteroate synthase (EC 2.5.1.15), encoded by ERR2221197.contigs.RAST.CDS.2367. MetaNetX MNXR69004.
- 7,8-dihydroneopterin 3-triphosphate(4-) + 3 H2O → Dihydroneopterin + 2 H+ + 3 phosphate in the cytosol. alkaline phosphatase (Dihydroneopterin) (EC 3.1.3.1), encoded by ERR2221197.contigs.RAST.CDS.2366. MetaNetX MNXR603.
- meso-2,6-Diaminoheptanedioate + H2O + NADP+ ⇌ H+ + L-2-Amino-6-oxopimelate + NADPH + Ammonium in the cytosol. Meso-diaminopimelate D-dehydrogenase (EC 1.4.1.16), encoded by ERR2221197.contigs.RAST.CDS.1799. MetaNetX MNXR93769.
- 5-formyltetrahydrofolate(2-) + ATP → ADP + 5,10-Methenyltetrahydrofolate + phosphate in the cytosol. 5-Formethyltetrahydrofolate Cyclo-Ligase (EC 6.3.3.2), encoded by ERR2221197.contigs.RAST.CDS.294. Rhea 10491; KEGG R02301; MetaNetX MNXR99668.
- 5,10-Methylenetetrahydrofolate + NADP+ ⇌ 5,10-Methenyltetrahydrofolate + NADPH in the cytosol. Methylenetetrahydrofolate Dehydrogenase (NADP) (EC 1.5.1.5), encoded by ERR2221197.contigs.RAST.CDS.1017 and ERR2221197.contigs.RAST.CDS.1017. Rhea 22815; KEGG R01220; MetaNetX MNXR101749.
- 2-Amino-4-hydroxy-6-hydroxymethyl-7,8-dihydropteridine + ATP → 2-Amino-4-hydroxy-6-hydroxymethyl-7,8-dihydropteridine diphosphate + AMP + H+ in the cytosol. 2-amino-4-hydroxy-6-hydroxymethyldihydropteridine diphosphokinase (EC 2.7.6.3), encoded by ERR2221197.contigs.RAST.CDS.2368. MetaNetX MNXR55638.
- 5-Methyltetrahydrofolate + NADP+ ⇌ 2 H+ + 5,10-Methylenetetrahydrofolate + NADPH in the cytosol. methylenetetrahydrofolate reductase NADPH2 (EC 1.5.1.20), encoded by ERR2221197.contigs.RAST.CDS.442. MetaNetX MNXR3645.
- GTP + H2O → Formamidopyrimidine nucleoside triphosphate in the cytosol. GTP 7, 8-8, 9-Dihydrolase (EC 3.5.4.16), encoded by ERR2221197.contigs.RAST.CDS.137. MetaNetX MNXR2834.
- Formamidopyrimidine nucleoside triphosphate + H2O → 2,5-Diaminopyrimidine nucleoside triphosphate + Formate + H+ in the cytosol. Formamidopyrimidine Nucleoside Triphosphate 7, 8-8, 9-Dihydrolase (EC 3.5.4.16), encoded by ERR2221197.contigs.RAST.CDS.137. MetaNetX MNXR85297.
- 2,5-Diaminopyrimidine nucleoside triphosphate → 2,5-Diamino-6-(5-triphosphoryl-3,4-trihydroxy-2-oxopentyl)- amino-4-oxopyrimidine in the cytosol. GTP 7, 8-8, 9-Dihydrolase (EC 3.5.4.16), encoded by ERR2221197.contigs.RAST.CDS.137. MetaNetX MNXR74388.
- 7,8-dihydroneopterin 3-triphosphate(4-) + H2O → 2,5-Diamino-6-(5-triphosphoryl-3,4-trihydroxy-2-oxopentyl)- amino-4-oxopyrimidine in the cytosol. 2-Amino-4-Hydroxy-6- (Erythro-1, 2, 3-Trihydroxypropyl) Dihydropteridine Triphosphate 7, 8-8, 9-Dihydrolase (EC 3.5.4.16), encoded by ERR2221197.contigs.RAST.CDS.137. MetaNetX MNXR74304.

Subsystem: Folate metabolism